FAD biosynthesis in Roseovarius gaetbuli

Class: Cofactor biosynthesis. Proteins placed by automatic annotation (unreviewed entries).

Sub-pathway: FAD from FMN
Step 1 of 1: FAD synthase (EC 2.7.7.2); riboflavin kinase (EC 2.7.1.26). Genes: ribF (ROG8370_01247, A0A1X6YUR0)
  FMN + ATP + H(+) = FAD + diphosphate [RHEA:17237]
  riboflavin + ATP = FMN + ADP + H(+) [RHEA:14357]
